A KEGG organism pathway
Organism: Rhodoferax sediminis CHu59-6-5 (Prokaryotes > Bacteria > Betaproteobacteria > Rhodoferax)
The steps and any description are KEGG's general ones. This genome's genes are matched to them by orthology.

## Reaction sequence 1
1. 5-Phospho-alpha-D-ribose 1-diphosphate + L-Glutamine => 5-Phosphoribosylamine. 5-Phosphoribosylamine + Diphosphate + L-Glutamate <=> L-Glutamine + 5-Phospho-alpha-D-ribose 1-diphosphate + H2O (R01072, EC 2.4.2.14). Catalysed by amidophosphoribosyltransferase: EUB48_16800.
2. 5-Phosphoribosylamine => 5'-Phosphoribosylglycinamide. ATP + 5-Phosphoribosylamine + Glycine <=> ADP + Orthophosphate + 5'-Phosphoribosylglycinamide (R04144, EC 6.3.4.13). Catalysed by phosphoribosylamine---glycine ligase: purD (EUB48_10850).
3. 5'-Phosphoribosylglycinamide => 5'-Phosphoribosyl-N-formylglycinamide. 10-Formyltetrahydrofolate + 5'-Phosphoribosylglycinamide <=> Tetrahydrofolate + 5'-Phosphoribosyl-N-formylglycinamide (R04325, EC 2.1.2.2). Catalysed by phosphoribosylglycinamide formyltransferase 1: EUB48_05600.
4. 5'-Phosphoribosyl-N-formylglycinamide => 2-(Formamido)-N1-(5'-phosphoribosyl)acetamidine. ATP + 5'-Phosphoribosyl-N-formylglycinamide + L-Glutamine + H2O <=> ADP + Orthophosphate + 2-(Formamido)-N1-(5'-phosphoribosyl)acetamidine + L-Glutamate (R04463, EC 6.3.5.3). Catalysed by phosphoribosylformylglycinamidine synthase: EUB48_10560.
5. 2-(Formamido)-N1-(5'-phosphoribosyl)acetamidine => Aminoimidazole ribotide. ATP + 2-(Formamido)-N1-(5'-phosphoribosyl)acetamidine <=> ADP + Orthophosphate + Aminoimidazole ribotide (R04208, EC 6.3.3.1). Catalysed by phosphoribosylformylglycinamidine cyclo-ligase: EUB48_06260.
6. Aminoimidazole ribotide => 5-Carboxyamino-1-(5-phospho-D-ribosyl)imidazole. ATP + Aminoimidazole ribotide + HCO3- <=> ADP + Orthophosphate + 5-Carboxyamino-1-(5-phospho-D-ribosyl)imidazole (R07404, EC 6.3.4.18). Catalysed by 5-(carboxyamino)imidazole ribonucleotide synthase: EUB48_00865.
7. 5-Carboxyamino-1-(5-phospho-D-ribosyl)imidazole <=> 1-(5-Phospho-D-ribosyl)-5-amino-4-imidazolecarboxylate (R07405, EC 5.4.99.18). Catalysed by 5-(carboxyamino)imidazole ribonucleotide mutase: purE (EUB48_00860).
8. 1-(5-Phospho-D-ribosyl)-5-amino-4-imidazolecarboxylate <=> 1-(5'-Phosphoribosyl)-5-amino-4-(N-succinocarboxamide)-imidazole. ATP + 1-(5-Phospho-D-ribosyl)-5-amino-4-imidazolecarboxylate + L-Aspartate <=> ADP + Orthophosphate + 1-(5'-Phosphoribosyl)-5-amino-4-(N-succinocarboxamide)-imidazole (R04591, EC 6.3.2.6). Catalysed by phosphoribosylaminoimidazole-succinocarboxamide synthase: EUB48_00850.
9. 1-(5'-Phosphoribosyl)-5-amino-4-(N-succinocarboxamide)-imidazole <=> 1-(5'-Phosphoribosyl)-5-amino-4-imidazolecarboxamide. 1-(5'-Phosphoribosyl)-5-amino-4-(N-succinocarboxamide)-imidazole <=> Fumarate + 1-(5'-Phosphoribosyl)-5-amino-4-imidazolecarboxamide (R04559, EC 4.3.2.2). Catalysed by adenylosuccinate lyase: EUB48_00675.
10. 1-(5'-Phosphoribosyl)-5-amino-4-imidazolecarboxamide => 1-(5'-Phosphoribosyl)-5-formamido-4-imidazolecarboxamide. 10-Formyltetrahydrofolate + 1-(5'-Phosphoribosyl)-5-amino-4-imidazolecarboxamide <=> Tetrahydrofolate + 1-(5'-Phosphoribosyl)-5-formamido-4-imidazolecarboxamide (R04560, EC 2.1.2.3). Catalysed by phosphoribosylaminoimidazolecarboxamide formyltransferase / IMP cyclohydrolase: purH (EUB48_18100).
11. 1-(5'-Phosphoribosyl)-5-formamido-4-imidazolecarboxamide <=> IMP. IMP + H2O <=> 1-(5'-Phosphoribosyl)-5-formamido-4-imidazolecarboxamide (R01127, EC 3.5.4.10). Catalysed by phosphoribosylaminoimidazolecarboxamide formyltransferase / IMP cyclohydrolase: purH.

## Reaction sequence 2 (genes listed for only part of it)
1. AMP => IMP. Reaction R00181. No gene is listed for this step.
2. IMP => Inosine. IMP + H2O <=> Inosine + Orthophosphate (R01126, EC 3.1.3.5). Catalysed by 5'-nucleotidase: EUB48_02750; 5'/3'-nucleotidase: surE (EUB48_12505).
3. From the substrate of step 1: AMP => Adenosine. AMP + H2O <=> Adenosine + Orthophosphate (R00183, EC 3.1.3.5). Catalysed by 5'-nucleotidase: EUB48_02750; 5'/3'-nucleotidase: surE.
4. Adenosine => Inosine. Adenosine + H2O <=> Inosine + Ammonia (R01560, EC 3.5.4.4). Catalysed by purine-nucleoside/S-methyl-5'-thioadenosine phosphorylase / adenosine deaminase: pgeF (EUB48_11950).
5. Inosine <=> Hypoxanthine. Inosine + Orthophosphate <=> Hypoxanthine + alpha-D-Ribose 1-phosphate (R01863, EC 2.4.2.1). Catalysed by purine-nucleoside/S-methyl-5'-thioadenosine phosphorylase / adenosine deaminase: pgeF; purine/pyrimidine-nucleoside phosphorylase: EUB48_16840.
6. Hypoxanthine => Xanthine. Hypoxanthine + NAD+ + H2O <=> Xanthine + NADH + H+ (R01768, EC 1.17.1.4). Catalysed by xanthine dehydrogenase YagS FAD-binding subunit: EUB48_08540; xanthine dehydrogenase small subunit: xdhA (EUB48_07010); xanthine dehydrogenase large subunit: xdhB (EUB48_07005); xanthine dehydrogenase YagT iron-sulfur-binding subunit: EUB48_08530.
7. Xanthine => Urate. Xanthine + NAD+ + H2O <=> Urate + NADH + H+ (R02103, EC 1.17.1.4). Catalysed by xanthine dehydrogenase YagS FAD-binding subunit: EUB48_08540; xanthine dehydrogenase small subunit: xdhA; xanthine dehydrogenase large subunit: xdhB; xanthine dehydrogenase YagT iron-sulfur-binding subunit: EUB48_08530.

## Reaction sequence 3
1. IMP => Xanthosine 5'-phosphate. IMP + NAD+ + H2O <=> Xanthosine 5'-phosphate + NADH + H+ (R01130, EC 1.1.1.205). Catalysed by IMP dehydrogenase: guaB (EUB48_10265).
2. Xanthosine 5'-phosphate => GMP. ATP + Xanthosine 5'-phosphate + Ammonia <=> AMP + Diphosphate + GMP (R01230, EC 6.3.5.2). Catalysed by GMP synthase (glutamine-hydrolysing): guaA (EUB48_10270). Alternatively: ATP + Xanthosine 5'-phosphate + L-Glutamine + H2O <=> AMP + Diphosphate + GMP + L-Glutamate (R01231, EC 6.3.5.2). Catalysed by GMP synthase (glutamine-hydrolysing): guaA.
3. GMP <=> GDP. ATP + GMP <=> ADP + GDP (R00332, EC 2.7.4.8). Catalysed by guanylate kinase: EUB48_06170.
4. GDP <=> GTP. ATP + GDP <=> ADP + GTP (R00330, EC 2.7.4.6). Catalysed by nucleoside-diphosphate kinase: EUB48_11425.

## Reaction sequence 4
1. IMP => N6-(1,2-Dicarboxyethyl)-AMP. GTP + IMP + L-Aspartate <=> GDP + Orthophosphate + N6-(1,2-Dicarboxyethyl)-AMP (R01135, EC 6.3.4.4). Catalysed by adenylosuccinate synthase: EUB48_11350.
2. N6-(1,2-Dicarboxyethyl)-AMP => AMP. N6-(1,2-Dicarboxyethyl)-AMP <=> Fumarate + AMP (R01083, EC 4.3.2.2). Catalysed by adenylosuccinate lyase: EUB48_00675.
3. AMP <=> ADP. ATP + AMP <=> 2 ADP (R00127, EC 2.7.4.3). Catalysed by adenylate kinase: EUB48_11000.
4. ADP <=> ATP. ATP + NDP <=> ADP + Nucleoside triphosphate (R00331, EC 2.7.4.6). Catalysed by nucleoside-diphosphate kinase: EUB48_11425.

## Reaction sequence 5
1. ADP => dADP. dADP + Thioredoxin disulfide + H2O <=> Thioredoxin + ADP (R02017, EC 1.17.4.1). Catalysed by ribonucleoside-diphosphate reductase alpha chain: EUB48_08365, EUB48_18225; ribonucleoside-diphosphate reductase beta chain: EUB48_18230.
2. dADP <=> dATP. ATP + dADP <=> ADP + dATP (R01137, EC 2.7.4.6). Catalysed by nucleoside-diphosphate kinase: EUB48_11425.
3. New starting compound: GDP => dGDP. dGDP + Thioredoxin disulfide + H2O <=> GDP + Thioredoxin (R02019, EC 1.17.4.1). Catalysed by ribonucleoside-diphosphate reductase alpha chain: EUB48_08365, EUB48_18225; ribonucleoside-diphosphate reductase beta chain: EUB48_18230.
4. dGDP <=> dGTP. ATP + dGDP <=> ADP + dGTP (R01857, EC 2.7.4.6). Catalysed by nucleoside-diphosphate kinase: EUB48_11425.
5. New starting compound: CDP => dCDP. dCDP + Thioredoxin disulfide + H2O <=> Thioredoxin + CDP (R02024, EC 1.17.4.1). Catalysed by ribonucleoside-diphosphate reductase alpha chain: EUB48_08365, EUB48_18225; ribonucleoside-diphosphate reductase beta chain: EUB48_18230.
6. dCDP => dCTP. ATP + dCDP <=> ADP + dCTP (R02326, EC 2.7.4.6). Catalysed by nucleoside-diphosphate kinase: EUB48_11425.
7. New starting compound: UDP => dUDP. dUDP + Thioredoxin disulfide + H2O <=> Thioredoxin + UDP (R02018, EC 1.17.4.1). Catalysed by ribonucleoside-diphosphate reductase alpha chain: EUB48_08365, EUB48_18225; ribonucleoside-diphosphate reductase beta chain: EUB48_18230.
8. dUDP => dUTP. ATP + dUDP <=> ADP + dUTP (R02331, EC 2.7.4.6). Catalysed by nucleoside-diphosphate kinase: EUB48_11425.

## Reaction sequence 6
1. GMP => Guanosine. GMP + H2O <=> Guanosine + Orthophosphate (R01227, EC 3.1.3.5). Catalysed by 5'-nucleotidase: EUB48_02750; 5'/3'-nucleotidase: surE.
2. Guanosine <=> Guanine. Guanosine + Orthophosphate <=> Guanine + alpha-D-Ribose 1-phosphate (R02147, EC 2.4.2.1). Catalysed by purine-nucleoside/S-methyl-5'-thioadenosine phosphorylase / adenosine deaminase: pgeF; purine/pyrimidine-nucleoside phosphorylase: EUB48_16840.
3. Guanine => Xanthine. Guanine + H2O <=> Xanthine + Ammonia (R01676, EC 3.5.4.3). Catalysed by guanine deaminase: guaD (EUB48_17100).
4. Xanthine => Urate. Reaction R02103 (EUB48_08540, xdhA, xdhB, EUB48_08530), as in step 7 of reaction sequence 2.

## Further reactions
5-Hydroxyisourate => 5-Hydroxy-2-oxo-4-ureido-2,5-dihydro-1H-imidazole-5-carboxylate. 5-Hydroxyisourate + H2O <=> 5-Hydroxy-2-oxo-4-ureido-2,5-dihydro-1H-imidazole-5-carboxylate (R06601, EC 3.5.2.17). Catalysed by 5-hydroxyisourate hydrolase: uraH (EUB48_17190).
(S)-Allantoin <=> Allantoate. (S)-Allantoin + H2O <=> Allantoate (R02425, EC 3.5.2.5). Catalysed by allantoinase: puuE (EUB48_17200).
D-Ribose 5-phosphate => 5-Phospho-alpha-D-ribose 1-diphosphate. ATP + D-Ribose 5-phosphate <=> AMP + 5-Phospho-alpha-D-ribose 1-diphosphate (R01049, EC 2.7.6.1). Catalysed by ribose-phosphate pyrophosphokinase: EUB48_06045, prs (EUB48_12645).
1-(5'-Phosphoribosyl)-5-amino-4-imidazolecarboxamide <=> 5-Amino-4-imidazolecarboxyamide. 1-(5'-Phosphoribosyl)-5-amino-4-imidazolecarboxamide + Diphosphate <=> 5-Amino-4-imidazolecarboxyamide + 5-Phospho-alpha-D-ribose 1-diphosphate (R04378, EC 2.4.2.7). Catalysed by adenine phosphoribosyltransferase: EUB48_00045.
AMP => Adenine. AMP + H2O <=> Adenine + D-Ribose 5-phosphate (R00182, EC 3.2.2.4). Catalysed by AMP nucleosidase: EUB48_19150.
Adenine => Hypoxanthine. Adenine + H2O <=> Hypoxanthine + Ammonia (R01244, EC 3.5.4.2). Catalysed by adenine deaminase: EUB48_17110.
dAMP <=> dADP. ATP + dAMP <=> ADP + dADP (R01547, EC 2.7.4.3). Catalysed by adenylate kinase: EUB48_11000.
dAMP <=> Deoxyadenosine. dAMP + H2O <=> Deoxyadenosine + Orthophosphate (R02088, EC 3.1.3.5). Catalysed by 5'-nucleotidase: EUB48_02750; 5'/3'-nucleotidase: surE.
AMP <=> Adenine. AMP + Diphosphate <=> Adenine + 5-Phospho-alpha-D-ribose 1-diphosphate (R00190, EC 2.4.2.7). Catalysed by adenine phosphoribosyltransferase: EUB48_00045.
Adenosine <=> AMP. ATP + Adenosine <=> ADP + AMP (R00185, EC 2.7.1.20). Catalysed by adenosine kinase: EUB48_18240.
Adenosine <=> Adenine. Adenosine + Orthophosphate <=> Adenine + alpha-D-Ribose 1-phosphate (R01561, EC 2.4.2.1). Catalysed by purine-nucleoside/S-methyl-5'-thioadenosine phosphorylase / adenosine deaminase: pgeF; purine/pyrimidine-nucleoside phosphorylase: EUB48_16840.
Xanthosine 5'-phosphate => Xanthosine. Xanthosine 5'-phosphate + H2O <=> Xanthosine + Orthophosphate (R02719, EC 3.1.3.5). Catalysed by 5'-nucleotidase: EUB48_02750; 5'/3'-nucleotidase: surE.
Xanthosine <=> Xanthine. Xanthosine + Orthophosphate <=> Xanthine + alpha-D-Ribose 1-phosphate (R02297, EC 2.4.2.1). Catalysed by purine/pyrimidine-nucleoside phosphorylase: EUB48_16840.
(S)-Allantoin <=> (R)(-)-Allantoin (R03925, EC 5.1.99.3). Catalysed by allantoin racemase: EUB48_20765.
Urea => HCO3- + Ammonia. Urea + 2 H2O <=> HCO3- + 2 Ammonia (R13420, EC 3.5.1.5). Catalysed by urease subunit alpha: ureC (EUB48_13925); urease subunit beta: EUB48_13920; urease subunit gamma: EUB48_13915.
P1,P4-Bis(5'-adenosyl)tetraphosphate => ADP. P1,P4-Bis(5'-adenosyl)tetraphosphate + H2O <=> 2 ADP (R00125, EC 3.6.1.41). Catalysed by bis(5'-nucleosyl)-tetraphosphatase (symmetrical): EUB48_17030.
ATP => 3',5'-Cyclic AMP. ATP <=> 3',5'-Cyclic AMP + Diphosphate (R00089, EC 4.6.1.1). Catalysed by adenylate cyclase: EUB48_08755, EUB48_08925, EUB48_10310.
GMP => IMP. IMP + Ammonia + NADP+ <=> GMP + NADPH + H+ (R01134, EC 1.7.1.7). Catalysed by GMP reductase: EUB48_06450.
dGTP => dGMP. dGTP + H2O <=> dGMP + Diphosphate (R01855, EC 3.6.1.-). Catalysed by XTP/dITP diphosphohydrolase: rdgB (EUB48_06195).
dGMP <=> Deoxyguanosine. dGMP + H2O <=> Deoxyguanosine + Orthophosphate (R01968, EC 3.1.3.5). Catalysed by 5'-nucleotidase: EUB48_02750; 5'/3'-nucleotidase: surE.
dGMP <=> dGDP. ATP + dGMP <=> ADP + dGDP (R02090, EC 2.7.4.8). Catalysed by guanylate kinase: EUB48_06170.
N6-Succino-2-amino-2'-deoxyadenylate => dZMP. N6-Succino-2-amino-2'-deoxyadenylate <=> dZMP + Fumarate (R12851, EC 4.3.2.2). Catalysed by adenylosuccinate lyase: EUB48_00675.
dZMP => dZDP. dZMP + ATP <=> dZDP + ADP (R12852, EC 2.7.4.8). Catalysed by guanylate kinase: EUB48_06170.
dZDP => dZTP. dZDP + ATP <=> dZTP + ADP (R12853, EC 2.7.4.6). Catalysed by nucleoside-diphosphate kinase: EUB48_11425.
dGTP => Deoxyguanosine. dGTP + H2O <=> Deoxyguanosine + Triphosphate (R01856, EC 3.1.5.1). Catalysed by dGTPase: EUB48_03825.
GTP => Guanosine 3'-diphosphate 5'-triphosphate. ATP + GTP <=> AMP + Guanosine 3'-diphosphate 5'-triphosphate (R00429, EC 2.7.6.5). Catalysed by GTP pyrophosphokinase: EUB48_09185; GTP diphosphokinase / guanosine-3',5'-bis(diphosphate) 3'-diphosphatase: EUB48_06160.
Guanosine 3'-diphosphate 5'-triphosphate <=> Guanosine 3',5'-bis(diphosphate). Guanosine 3'-diphosphate 5'-triphosphate + H2O <=> Guanosine 3',5'-bis(diphosphate) + Orthophosphate (R03409, EC 3.6.1.11, 3.6.1.40). Catalysed by exopolyphosphatase / guanosine-5'-triphosphate,3'-diphosphate pyrophosphatase: ppx (EUB48_09425).
Guanosine 3',5'-bis(diphosphate) <=> GDP. Guanosine 3',5'-bis(diphosphate) + H2O <=> GDP + Diphosphate (R00336, EC 3.1.7.2). Catalysed by GTP diphosphokinase / guanosine-3',5'-bis(diphosphate) 3'-diphosphatase: EUB48_06160.
GTP => 3',5'-Cyclic GMP. GTP <=> 3',5'-Cyclic GMP + Diphosphate (R00434, EC 4.6.1.1). Catalysed by adenylate cyclase: EUB48_08755, EUB48_08925, EUB48_10310.
IDP <=> ITP. ATP + IDP <=> ADP + ITP (R00722, EC 2.7.4.6). Catalysed by nucleoside-diphosphate kinase: EUB48_11425.
ITP => IMP. ITP + H2O <=> IMP + Diphosphate (R00720, EC 3.6.1.66). Catalysed by XTP/dITP diphosphohydrolase: rdgB.
ADP-ribose => D-Ribose 5-phosphate. ADP-ribose + H2O <=> AMP + D-Ribose 5-phosphate (R01054, EC 3.6.1.13, 3.6.1.-). Catalysed by ADP-ribose diphosphatase: EUB48_14065.
alpha-D-Ribose 1-phosphate <=> D-Ribose 5-phosphate (R01057, EC 5.4.2.2). Catalysed by phosphoglucomutase: EUB48_05760.
XTP => Xanthosine 5'-phosphate. XTP + H2O <=> Xanthosine 5'-phosphate + Diphosphate (R02720, EC 3.6.1.66). Catalysed by XTP/dITP diphosphohydrolase: rdgB.
dIDP <=> dITP. ATP + dIDP <=> ADP + dITP (R03530, EC 2.7.4.6). Catalysed by nucleoside-diphosphate kinase: EUB48_11425.
dITP => 2'-Deoxyinosine 5'-phosphate. dITP + H2O <=> 2'-Deoxyinosine 5'-phosphate + Diphosphate (R03531, EC 3.6.1.66). Catalysed by XTP/dITP diphosphohydrolase: rdgB.
3'-AMP => Adenosine. 3'-AMP + H2O <=> Adenosine + Orthophosphate (R01562, EC 3.1.3.6). Catalysed by 5'/3'-nucleotidase: surE.
Guanosine 3'-phosphate => Guanosine. Guanosine 3'-phosphate + H2O <=> Guanosine + Orthophosphate (R02148, EC 3.1.3.6). Catalysed by 5'/3'-nucleotidase: surE.
Sulfate => Adenylyl sulfate. ATP + Sulfate <=> Diphosphate + Adenylyl sulfate (R00529, EC 2.7.7.4). Catalysed by sulfate adenylyltransferase subunit 1: EUB48_09965; sulfate adenylyltransferase subunit 2: cysD (EUB48_09970).

## Compounds on the reference map, across all species
ATP; ADP; CO2; Ammonia; AMP; GDP; Glycine; DNA; GTP; RNA; Glyoxylate; 3'-Phosphoadenylyl sulfate; Adenosine 3',5'-bisphosphate; Sulfate; L-Glutamine; ITP; Urea; IDP; D-Ribose 5-phosphate; 5-Phospho-alpha-D-ribose 1-diphosphate; IMP; dATP; GMP; Adenine; Carbamoyl phosphate; dADP; Oxalate; Adenosine; Adenylyl sulfate; Guanine; Hypoxanthine; dGTP; HCO3-; Inosine; ADP-ribose; Deoxyguanosine; dAMP; dGDP; dGMP; Urate; Xanthine; Guanosine; Allantoate; Deoxyadenosine; 3',5'-Cyclic AMP; (S)-Ureidoglycolate; alpha-D-Ribose 1-phosphate; Xanthosine 5'-phosphate; XTP; Oxalureate; 3',5'-Cyclic GMP; Guanosine 3',5'-bis(diphosphate); P1,P4-Bis(5'-adenosyl)tetraphosphate; P1,P4-Bis(5'-guanosyl) tetraphosphate; dIDP; dITP; 3'-AMP; Oxamate; Xanthosine; (S)-Ureidoglycine; (R)(-)-Allantoin; (S)-Allantoin; 2',3'-Cyclic AMP; N-Formiminoglycine; 5-Phosphoribosylamine; Aminoimidazole ribotide; Adenosine tetraphosphate; Inosine 5'-tetraphosphate; N6-(1,2-Dicarboxyethyl)-AMP; 5'-Phosphoribosylglycinamide; 5-Amino-4-imidazolecarboxyamide; 5'-Phosphoribosyl-N-formylglycinamide; P1,P4-Bis(5'-xanthosyl) tetraphosphate; Guanosine 3'-diphosphate 5'-triphosphate; 2-(Formamido)-N1-(5'-phosphoribosyl)acetamidine; 1-(5'-Phosphoribosyl)-5-amino-4-imidazolecarboxamide; 1-(5'-Phosphoribosyl)-5-formamido-4-imidazolecarboxamide; 1-(5-Phospho-D-ribosyl)-5-amino-4-imidazolecarboxylate; 1-(5'-Phosphoribosyl)-5-amino-4-(N-succinocarboxamide)-imidazole; 5-Aminoimidazole; Deoxyinosine; Urate-3-ribonucleoside; 5-Ureido-4-imidazole carboxylate; 5-Amino-4-imidazole carboxylate; Acetyl adenylate; Guanosine 3'-phosphate; 2',3'-Cyclic GMP; Imidazolone; 2'-Deoxyinosine 5'-phosphate; P1,P3-Bis(5'-adenosyl) triphosphate; 5'-Benzoylphosphoadenosine; 5'-Butyrylphosphoinosine; 5-Hydroxyisourate; 5-Hydroxy-2-oxo-4-ureido-2,5-dihydro-1H-imidazole-5-carboxylate; 5-Carboxyamino-1-(5-phospho-D-ribosyl)imidazole; N6-Succino-2-amino-2'-deoxyadenylate; dZMP; dZDP; dZTP; 8-Hydroxyadenine; 2,8-Dihydroxyadenine

This pathway is Purine metabolism - Rhodoferax sediminis CHu59-6-5.
KEGG pathway rhf00230
Class: Metabolism > Nucleotide metabolism

## Modules complete in this genome
De novo purine biosynthesis, PRPP + glutamine => IMP (M00048)
Adenine ribonucleotide biosynthesis, IMP => ADP,ATP (M00049)
Guanine ribonucleotide biosynthesis, IMP => GDP,GTP (M00050)
Deoxyribonucleotide biosynthesis, ADP/GDP/CDP/UDP => dATP/dGTP/dCTP/dUTP (M00053)
PRPP biosynthesis, ribose-5P => PRPP (M00005)
Guanine ribonucleotide degradation, GMP => Urate (M00959)
Adenine ribonucleotide degradation, AMP => Urate (M00958)

## Related pathways
Pentose phosphate pathway; Arginine biosynthesis; Alanine, aspartate and glutamate metabolism; Glycine, serine and threonine metabolism; Histidine metabolism; Glyoxylate and dicarboxylate metabolism; Thiamine metabolism; Riboflavin metabolism; Folate biosynthesis
